Glycine cleavage in Falsirhodobacter algicola PG104

Genome GCF_018279165.1 (Alphaproteobacteria); 5 of 5 orthologous groups present.

- GcvP1, Glycine cleavage system protein P (pyridoxal-binding), N-terminal domain (COG0403; EC 1.4.4.2): GR316_RS13035 (WP_211785553.1, 946 aa)
  N(6)-[(R)-lipoyl]-L-lysyl-[glycine-cleavage complex H protein] + glycine + H(+) = N(6)-[(R)-S(8)-aminomethyldihydrolipoyl]-L-lysyl-[glycine-cleavage complex H protein] + CO2
- GcvP2, Glycine cleavage system protein P (pyridoxal-binding), C-terminal domain (COG1003; EC 1.4.4.2): GR316_RS13035 (WP_211785553.1, 946 aa)
  N(6)-[(R)-lipoyl]-L-lysyl-[glycine-cleavage complex H protein] + glycine + H(+) = N(6)-[(R)-S(8)-aminomethyldihydrolipoyl]-L-lysyl-[glycine-cleavage complex H protein] + CO2
- GcvT, Glycine cleavage system protein T (aminomethyltransferase) (COG0404; EC 2.1.2.10): GR316_RS12260 (WP_211785413.1, 378 aa), GR316_RS12275 (WP_211785416.1, 788 aa), GR316_RS12310 (WP_211785423.1, 978 aa), GR316_RS13025 (WP_211785551.1, 364 aa)
  N(6)-[(R)-S(8)-aminomethyldihydrolipoyl]-L-lysyl-[protein] + (6S)-5,6,7,8-tetrahydrofolate = N(6)-[(R)-dihydrolipoyl]-L-lysyl-[protein] + (6R)-5,10-methylene-5,6,7,8-tetrahydrofolate + NH4(+)
- GcvH, Glycine cleavage system protein H (lipoate-binding) (COG0509): GR316_RS13030 (WP_211785552.1, 119 aa)
- Lpd, Dihydrolipoyl dehydrogenase (COG1249; EC 1.8.1.4): GR316_RS00410 (WP_211784113.1, 462 aa), GR316_RS02595 (WP_211784505.1, 463 aa), GR316_RS04120 (WP_211785101.1, 464 aa), GR316_RS10870 (WP_211783934.1, 452 aa), GR316_RS11640 (WP_211785308.1, 715 aa)
  N(6)-[(R)-dihydrolipoyl]-L-lysyl-[protein] + NAD(+) = N(6)-[(R)-lipoyl]-L-lysyl-[protein] + NADH + H(+)
